DNA replication - Hydrogenovibrio marinus
KEGG pathway hmar03030
Organism: Hydrogenovibrio marinus (Prokaryotes > Bacteria > other Gammaproteobacteria > Hydrogenovibrio)
Derived from the reference map by orthology, which does not show that the pathway is active here.
Class: Genetic Information Processing > Replication and repair

Genes:
* HVMH_0281: hypothetical protein [K02342; EC 2.7.7.7]
* HVMH_0545: DNA polymerase III subunit epsilon [K02342; EC 2.7.7.7]
* dnaQ (HVMH_1012): DNA polymerase III subunit epsilon [K02342; EC 2.7.7.7]
* HVMH_1131: hypothetical protein [K02342; EC 2.7.7.7]
* HVMH_1134: hypothetical protein [K02342; EC 2.7.7.7]
* dnaE (HVMH_1126): DNA-directed DNA polymerase [K02337; EC 2.7.7.7]
* dnaZX (HVMH_0667): DNA polymerase III subunit gamma/tau [K02343; EC 2.7.7.7]
* holB (HVMH_1622): DNA polymerase III subunit delta' [K02341; EC 2.7.7.7]
* holA (HVMH_1908): DNA polymerase III subunit delta [K02340; EC 2.7.7.7]
* holC (HVMH_0501): DNA polymerase III subunit chi [K02339; EC 2.7.7.7]
* dnaN (HVMH_0002): DNA polymerase III subunit beta [K02338; EC 2.7.7.7]
* dnaB (HVMH_0986): replicative DNA helicase [K02314; EC 5.6.2.3]
* HVMH_0453: hypothetical protein [K02316; EC 2.7.7.101]
* ssb (HVMH_0368): single-stranded DNA-binding protein [K03111]
* rnhA (HVMH_1010): ribonuclease H [K03469; EC 3.1.26.4]
* rnhB (HVMH_1275): ribonuclease HII [K03470; EC 3.1.26.4]
* HVMH_0040: DNA polymerase I [K02335; EC 2.7.7.7]
* ligA (HVMH_1242): DNA ligase [K01972; EC 6.5.1.2]
